Complex: Predicted complex GP5-TOMM40
Organism: Homo sapiens
Complex Portal accession: CPX-15313

Components:
- TOMM40 (Mitochondrial import receptor subunit TOM40 homolog, UniProt O96008)
- GP5 (Platelet glycoprotein V, UniProt P40197)

hu.MAP: huMAP3_05956.1
Evidence: machine learning method evidence used in automatic assertion (ECO:0008004)